Fatty acid biosynthesis - Cryptosporidium hominis
KEGG pathway cho00061
Organism: Cryptosporidium hominis (Eukaryotes > Protists > Alveolates > Apicomplexans)
The steps and any description are KEGG's general ones. This genome's genes are matched to them by orthology.
Class: Metabolism > Lipid metabolism

[Reactions]
- Acetyl-CoA <=> Malonyl-CoA. ATP + Acetyl-CoA + HCO3- <=> ADP + Orthophosphate + Malonyl-CoA (R00742, EC 6.4.1.2). Catalysed by acetyl-CoA carboxylase / biotin carboxylase 1: Chro.80425.
- Hexadecanoic acid => Palmitoyl-CoA. ATP + Hexadecanoic acid + CoA <=> AMP + Palmitoyl-CoA + Diphosphate (R01280, EC 6.2.1.3). Catalysed by long-chain-fatty-acid---CoA ligase: Chro.50052, Chro.30084, Chro.40386.
- Long-chain fatty acid => Long-chain acyl-CoA. ATP + Long-chain fatty acid + CoA <=> AMP + Diphosphate + Long-chain acyl-CoA (R00390, EC 6.2.1.3). Catalysed by long-chain-fatty-acid---CoA ligase: Chro.50052, Chro.30084, Chro.40386.

[Modules complete in this genome]
- beta-Oxidation, acyl-CoA synthesis (M00086)
